ornithine-citrulline shuttle

Organism: Oryza meridionalis
Source: OmeridionalisCyc enzyme list, placed on PMN pathways by enzyme name (computationally predicted pathway/genome database)

Steps:
1. ammonium + L-glutamate + ATP => H+ + L-glutamine + ADP + phosphate (EC 6.3.1.2; GLUTAMINESYN-RXN)
   enzyme: glutamine synthetase, encoded by OMERI03G08350, OMERI03G28390, OMERI02G30370, OMERI10G09130, OMERI04G23580
2. 2 ATP + L-glutamine + hydrogen carbonate + H2O => L-glutamate + carbamoyl phosphate + 2 ADP + phosphate + 2 H+ (EC 6.3.5.5; CARBPSYN-RXN)
   enzyme: carbamoyl phosphate synthetase, encoded by OMERI02G28530, OMERI10G12760
3. L-ornithine + carbamoyl phosphate <=> H+ + L-citrulline + phosphate (EC 2.1.3.3; ORNCARBAMTRANSFER-RXN)
   enzyme: ornithine carbamoyltransferase, encoded by OMERI02G28290
   follows step 8
4. L-citrulline [in] => L-citrulline [out] (TRANS-RXN-227)
   no enzyme is linked to this step in the database
5. L-citrulline [in] => L-citrulline [out] (TRANS-RXN-228)
   no enzyme is linked to this step in the database
6. H+ + L-citrulline + phosphate => L-ornithine + carbamoyl phosphate (EC 2.1.3.3; RXN-13482)
   no enzyme is linked to this step in the database
7. L-ornithine [in] => L-ornithine [out] (TRANS-RXN-229)
   no enzyme is linked to this step in the database
8. L-ornithine [in] => L-ornithine [out] (TRANS-RXN-230)
   no enzyme is linked to this step in the database
9. carbamoyl phosphate + ADP + H2O + H+ <=> ammonium + hydrogen carbonate + ATP (EC 2.7.2.2; CARBAMATE-KINASE-RXN)
   enzyme: carbamate kinase, encoded by OMERI02G28530, OMERI10G12760
   follows step 6

Genes (8): OMERI03G08350, OMERI03G28390, OMERI02G30370, OMERI10G09130, OMERI04G23580, OMERI02G28530, OMERI10G12760, OMERI02G28290

Identifier: PWY-7060
Pathway class: Photosynthesis
Linked pathways: CO2 -> Calvin-Benson-Bassham cycle

Summary (from the reference record of this pathway):
In plants photorespiratory glycine oxidation in leaf mitochondria yields ammonia in large amounts. The excessive amount of cytotoxic ammonia inside mitochondria is refixed into glutamate in the chloroplasts [PMID 19555410] since the critical enzyme glutamate synthase (GOGAT) is exclusively located in the chloroplasts. However our knowledge about how ammonia is shuffled from mitochondria into chloroplasts is incomplete. The original thoughts are that ammonia itself is either actively or passively transported into chloroplasts and it is in the chloroplasts where ammonia is refixed. Two other proposals emerged since the discovery of a mitochondrial localized glutamine synthase which suggested that ammonia is refixed into glutamine within mitochondria [PMID 15273293] and transported, in the form of either glutamine [PMID 16143558] or citrulline [PMID 15273293, 8278506] into chloroplasts thereafter. In the form of citrulline, the ornithine-citrulline shuttle not only transfers ammonia from mitochondria to chloroplasts, it also simultaneously transfers one molecule of CO2 that is released from photorespiration back into chloroplasts for refixation. However, this proposed dual-functional shuttle comes with an energy cost. Comparing to the conventional proposal of direct ammonia transfer, it would consume two additional molecules of ATP. On the other hand, the glutamine-glutamate shuttle although only transfers ammonia would not cost any additional energy [PMID 16143558]. Up to date, there is not enough evidence to distinguish which one(s) of the three scenarios operate in vivo.
